# Inositol phosphate metabolism - Aerococcus mictus
KEGG pathway amit00562
Organism: Aerococcus mictus (Prokaryotes > Bacteria > Bacilli > Aerococcus)
The steps and any description are KEGG's general ones. This genome's genes are matched to them by orthology.
Class: Metabolism > Carbohydrate metabolism

Reactions
* 1D-myo-Inositol 3-phosphate => myo-Inositol. 1D-myo-Inositol 3-phosphate + H2O <=> myo-Inositol + Orthophosphate (R01187, EC 3.1.3.25). Catalysed by myo-inositol-1(or 4)-monophosphatase: DBT49_0002600, DBT49_0009280.
* Inositol 1-phosphate => myo-Inositol. Inositol 1-phosphate + H2O <=> myo-Inositol + Orthophosphate (R01185, EC 3.1.3.25). Catalysed by myo-inositol-1(or 4)-monophosphatase: DBT49_0002600, DBT49_0009280.
* Glycerone phosphate => D-Glyceraldehyde 3-phosphate. D-Glyceraldehyde 3-phosphate <=> Glycerone phosphate (R01015, EC 5.3.1.1). Catalysed by triosephosphate isomerase (TIM): tpiA (DBT49_0004265), DBT49_0008845.
* myo-Inositol 4-phosphate => myo-Inositol. myo-Inositol 4-phosphate + H2O <=> myo-Inositol + Orthophosphate (R01186, EC 3.1.3.25). Catalysed by myo-inositol-1(or 4)-monophosphatase: DBT49_0002600, DBT49_0009280.

Compounds on the reference map, across all species
Acetyl-CoA; D-Glucose 6-phosphate; Glycerone phosphate; D-Glyceraldehyde 3-phosphate; myo-Inositol; D-Glucuronate; 3-Oxopropanoate; D-Tagaturonate; 1,2-Diacyl-sn-glycerol; 2,4,6/3,5-Pentahydroxycyclohexanone; Inositol 1-phosphate; 1-Phosphatidyl-D-myo-inositol; Phytic acid; 1D-myo-Inositol 1,4-bisphosphate; 1D-myo-Inositol 1,3,4-trisphosphate; D-myo-Inositol 1,4,5-trisphosphate; 1D-myo-Inositol 1,3,4,5-tetrakisphosphate; 1-Phosphatidyl-1D-myo-inositol 4-phosphate; 1D-myo-Inositol 1,3,4,5,6-pentakisphosphate; myo-Inositol 4-phosphate; D-Bornesitol; L-Bornesitol; 1D-myo-Inositol 3-phosphate; D-myo-Inositol 1,3-bisphosphate; D-myo-Inositol 3,4-bisphosphate; 3D-3,5/4-Trihydroxycyclohexane-1,2-dione; 1D-myo-Inositol 1,3,4,6-tetrakisphosphate; 1D-myo-Inositol 3,4,5,6-tetrakisphosphate; 1-Phosphatidyl-1D-myo-inositol 3-phosphate; D-myo-Inositol 1,2,4,5,6-pentakisphosphate; Inositol 1,2,3,5,6-pentakisphosphate; 1-Phosphatidyl-D-myo-inositol 4,5-bisphosphate; Phosphatidylinositol-3,4,5-trisphosphate; scyllo-Inositol; 2-Deoxy-5-keto-D-gluconic acid; 2-Deoxy-5-keto-D-gluconic acid 6-phosphate; 1-Phosphatidyl-1D-myo-inositol 3,4-bisphosphate; 1D-myo-Inositol 1,4,5,6-tetrakisphosphate; 1-Phosphatidyl-1D-myo-inositol 3,5-bisphosphate; 1-Phosphatidyl-1D-myo-inositol 5-phosphate; 5-Deoxy-D-glucuronate; CDP-1L-myo-inositol; Bis(1L-myo-inositol)-3,1'-phosphate 1-phosphate; 1D-chiro-Inositol; 1-Keto-D-chiro-inositol; 3-Dehydro-scyllo-inosose; 5-Dehydro-L-gluconate

Related pathways
* Glycolysis / Gluconeogenesis; Citrate cycle (TCA cycle); Pentose and glucuronate interconversions; Glycerophospholipid metabolism
